A KEGG organism pathway
Organism: Mangifera indica (mango) (Eukaryotes > Plants > Eudicots > Sumac family)
Projected from a reference pathway through KEGG orthologs, so not all of it need apply to this organism.

## Interactions and regulation (reference wiring, genes placed by orthology)
- Key: -> activation, -| inhibition, => induced expression, =| repressed expression, --- binding, -+- dissociation, ..> indirect effect, -/- lost interaction, ... state change.
- the complex of 123194385 [C3ORF10] + 123199059 [NCKAP1] + 123208993 [CYFIP] -> 123206646 [ARPC5] group (123206646 [ARPC5], 123214708 [ARPC5], 123227222 [ARPC5], 123212524 [ARPC4], 123195202 [ARPC3], 123199942 [ARPC3], 123196173 [ARPC1A_B], 123214800 [ACTR3], 123216991 [ACTR3], 123223715 [ACTR2], 123210147 [ARPC2], 123219176 [ARPC2], 123226970 [ARPC2])
- 123194507 [MAP2K1] -> 123206836 [ERK]/123209688 [ERK]/123225721 [ERK] (phosphorylation)
- the complex of 123194385 [C3ORF10] + 123199059 [NCKAP1] + 123208993 [CYFIP] -> 123206646 [ARPC5] group

## Genes
- 123192812: shaggy-related protein kinase kappa-like [K03083; EC 2.7.11.26]
- 123214222: shaggy-related protein kinase kappa isoform X1 [K03083; EC 2.7.11.26]
- 123194507: mitogen-activated protein kinase kinase 6 [K04368; EC 2.7.12.2]
- 123206836: mitogen-activated protein kinase homolog NTF6-like [K04371; EC 2.7.11.24]
- 123209688: mitogen-activated protein kinase homolog NTF6-like [K04371; EC 2.7.11.24]
- 123225721: mitogen-activated protein kinase homolog NTF6-like [K04371; EC 2.7.11.24]
- 123193452: rac-like GTP-binding protein RAC13 [K04392]
- 123206513: rac-like GTP-binding protein ARAC8 isoform X1 [K04392]
- 123207803: rac-like GTP-binding protein ARAC8 [K04392]
- 123214573: rac-like GTP-binding protein 5 [K04392]
- 123215330: rac-like GTP-binding protein RHO1 [K04392]
- 123215938: rac-like GTP-binding protein RAC2 isoform X1 [K04392]
- 123218203: rac-like GTP-binding protein RAC13 [K04392]
- 123229407: rac-like GTP-binding protein RAC1 [K04392]
- 123197460: histone acetyltransferase HAC12-like [K04498; EC 2.3.1.48]
- 123208444: histone acetyltransferase HAC1-like isoform X1 [K04498; EC 2.3.1.48]
- 123225744: histone acetyltransferase HAC1-like isoform X1 [K04498; EC 2.3.1.48]
- 123209324: presenilin-like protein At1g08700 [K04505; EC 3.4.23.-]
- 123210022: presenilin-like protein At2g29900 [K04505; EC 3.4.23.-]
- 123221357: presenilin-like protein At1g08700 [K04505; EC 3.4.23.-]
- 123208993: cytoplasmic FMR1 interacting protein [K05749]
- 123199059: NCK-associated protein 1 [K05750]
- 123194385: chromosome 3 open reading frame 10 [K05752]
- 123206646: actin-related protein 2/3 complex subunit 5A isoform X1 [K05754]
- 123214708: actin-related protein 2/3 complex subunit 5A isoform X1 [K05754]
- 123227222: actin-related protein 2/3 complex subunit 5A-like [K05754]
- 123212524: actin-related protein 2/3 complex subunit 4 isoform X1 [K05755]
- 123195202: actin-related protein 2/3 complex subunit 3-like [K05756]
- 123199942: actin-related protein 2/3 complex subunit 3 [K05756]
- 123196173: actin-related protein 2/3 complex subunit 1B-like [K05757]
- 123210147: actin-related protein 2/3 complex subunit 2B isoform X1 [K05758]
- 123219176: actin-related protein 2/3 complex subunit 2A-like [K05758]
- 123226970: actin-related protein 2/3 complex subunit 2A [K05758]
- 123197814: nicastrin [K06171]
- 123196194: gamma-secretase subunit APH-1 [K06172]
- 123192723: serine/threonine-protein phosphatase PP1 isozyme 4-like [K06269; EC 3.1.3.16]
- 123197007: serine/threonine-protein phosphatase PP1 isozyme 1-like [K06269; EC 3.1.3.16]
- 123199129: serine/threonine-protein phosphatase PP1-like isoform X1 [K06269; EC 3.1.3.16]
- 123201887: serine/threonine-protein phosphatase PP1-like isoform X1 [K06269; EC 3.1.3.16]
- 123204128: serine/threonine-protein phosphatase PP1-like isoform X1 [K06269; EC 3.1.3.16]
- 123207829: serine/threonine-protein phosphatase PP1-like isoform X1 [K06269; EC 3.1.3.16]
- 123208353: serine/threonine-protein phosphatase PP1 isozyme 3-like isoform X1 [K06269; EC 3.1.3.16]
- 123208418: serine/threonine-protein phosphatase PP1 isozyme 9 [K06269; EC 3.1.3.16]
- 123211892: serine/threonine-protein phosphatase PP1 isozyme 3-like [K06269; EC 3.1.3.16]
- 123212019: serine/threonine-protein phosphatase PP1 isozyme 3-like [K06269; EC 3.1.3.16]
- 123212046: LOW QUALITY PROTEIN: serine/threonine-protein phosphatase PP1 [K06269; EC 3.1.3.16]
- 123220585: serine/threonine-protein phosphatase PP1-like [K06269; EC 3.1.3.16]
- 123221279: serine/threonine-protein phosphatase PP1 isozyme 3-like [K06269; EC 3.1.3.16]
- 123221865: serine/threonine-protein phosphatase PP1-like isoform X1 [K06269; EC 3.1.3.16]
- 123226005: serine/threonine-protein phosphatase PP1 isozyme 2 [K06269; EC 3.1.3.16]
- 123226714: serine/threonine-protein phosphatase PP1 isozyme 4 [K06269; EC 3.1.3.16]
- 123192571: 14-3-3 protein 9-like [K06630]
- 123196089: 14-3-3-like protein D isoform X1 [K06630]
- 123197896: 14-3-3-like protein A [K06630]
- 123202597: 14-3-3 protein 7 [K06630]
- 123203348: 14-3-3-like protein B [K06630]
- 123203640: 14-3-3-like protein [K06630]
- 123205530: 14-3-3 protein 7 isoform X1 [K06630]
- 123205535: 14-3-3-like protein B [K06630]
- 123214911: 14-3-3-like protein GF14 iota [K06630]
- 123214934: 14-3-3 protein 6-like [K06630]
- 123217463: 14-3-3-like protein GF14 iota [K06630]
- 123219097: 14-3-3-like protein C [K06630]
- 123223788: 14-3-3-like protein D isoform X1 [K06630]
- 123225114: 14-3-3-like protein [K06630]
- 123227052: 14-3-3 protein 6-like [K06630]
- 123229493: 14-3-3-like protein B [K06630]
- 123229495: 14-3-3 protein 7-like isoform X1 [K06630]
- 123229762: 14-3-3-like protein B [K06630]
- 123196252: MOB kinase activator-like 1A [K06685]
- 123200710: MOB kinase activator-like 1A [K06685]
- 123223715: actin-related protein 2 isoform X1 [K17260]
- 123214800: actin-related protein 3-like [K18584]
- 123216991: actin-related protein 3 [K18584]

The pathway described above: Cadherin signaling - Mangifera indica (mango)
KEGG pathway minc04519
